S-adenosyl-L-methionine biosynthesis in Intestinirhabdus alba

Class: Amino-acid biosynthesis. Proteins placed by automatic annotation (unreviewed entries).

Sub-pathway: S-adenosyl-L-methionine from L-methionine
Step 1 of 1: methionine adenosyltransferase (EC 2.5.1.6). Genes: metK (GJV78_18065, A0A6L6IQ98)
  L-methionine + ATP + H2O = S-adenosyl-L-methionine + phosphate + diphosphate [RHEA:21080]
